Isopentenyl diphosphate biosynthesis via mevalonate pathway in Dyella dinghuensis

Class: Isoprenoid biosynthesis. Proteins placed by automatic annotation (unreviewed entries).

Member: hydroxymethylglutaryl-CoA reductase (EC 1.1.1.88). Genes: EKH79_10240 (A0A432LVA5)
  (R)-mevalonate + 2 NAD(+) + CoA = (3S)-3-hydroxy-3-methylglutaryl-CoA + 2 NADH + 2 H(+) [RHEA:14833]
Other members. Genes: EKH79_10245 (A0A432LUY6)
